Nutrient uptake > metal homeostasis > iron > chelation-based strategy uptake > ferric cation-chelator transporter (YSL)
Fragaria vesca, MapMan bin assignment (PLAZA 5.0)

Identifier: 25.4.2.2.2
Parent bin: Nutrient uptake > metal homeostasis > iron > chelation-based strategy uptake

Genes assigned to this bin (6):
- FvH4_1g25380
- FvH4_4g36810
- FvH4_5g10970
- FvH4_5g18420
- FvH4_6g53820
- FvH4_7g32520
